One subsystem of AGORA2 Ruminococcus gnavus ATCC 29149, a genome-scale metabolic model of Ruminococcus gnavus ATCC 29149, version 2.01: 9 reactions and 18 genes.

- L-alanine <=> D-alanine in the cytosol. Alanine Racemase (EC 5.1.1.1), encoded by 411470.6.484.peg. Rhea 20252; KEGG R00401; MetaNetX MNXR95693.
- 2 D-alanine + ATP => ADP + D-Alanyl-D-alanine + H+ + phosphate in the cytosol. D-alanine--D-alanine ligase (EC 6.3.2.4), encoded by 411470.6.peg.1165. MetaNetX MNXR614.
- N(omega)-(L-Arginino)succinate <=> L-arginine + Fumarate in the cytosol. Argininosuccinate Lyase (EC 4.3.2.1), encoded by 411470.6.1487_25.peg or 411470.6.2916_26.peg. Rhea 24023; KEGG R01086; MetaNetX MNXR95948.
- L-aspartate + ATP + L-citrulline => AMP + N(omega)-(L-Arginino)succinate + H+ + Diphosphate in the cytosol. Argininosuccinate Synthase (EC 6.3.4.5), encoded by 411470.6.2081_23.peg or 411470.6.2082_23.peg. Rhea 10935; KEGG R01954; MetaNetX MNXR95949.
- L-aspartate + ATP + L-glutamine + H2O => AMP + L-asparagine + L-glutamate + H+ + Diphosphate in the cytosol. Asparagine Synthase (Glutamine-Hydrolysing) (EC 6.3.5.4), encoded by 411470.6.1039_11.peg or 411470.6.1328_11.peg or 411470.6.2816_11.peg or 411470.6.818_11.peg. Rhea 12231; KEGG R00578; MetaNetX MNXR96059.
- L-asparagine + H2O => L-aspartate + Ammonium in the cytosol. L-Asparagine Amidohydrolase / Cyanoamino Acid Metabolism / Nitrogen Metabolism Ec:3.5.1.1 Ec:3.5.1.38, encoded by 411470.6.583_15.peg. MetaNetX MNXR81754.
- L-aspartate + ATP + Ammonium => AMP + L-asparagine + H+ + Diphosphate in the cytosol. asparagine synthetase (EC 6.3.1.1), encoded by 411470.6.1031.peg. MetaNetX MNXR81756.
- L-aspartate => Fumarate + Ammonium in the cytosol. L-aspartase (EC 4.3.1.1), encoded by 411470.6.peg.1693 or 411470.6.peg.3106 or 411470.6.peg.3407. Rhea 16604; KEGG R00490; MetaNetX MNXR96099.
- 2-Oxoglutarate + L-aspartate <=> L-glutamate + Oxaloacetate in the cytosol. Aspartate Transaminase (EC 2.6.1.1), encoded by 411470.6.2408.peg or 411470.6.307.peg or 411470.6.527.peg. Rhea 21827; KEGG R00355; MetaNetX MNXR96079.

Genes: 411470.6.peg.1165, 411470.6.484.peg, 411470.6.1487_25.peg, 411470.6.2916_26.peg, 411470.6.2081_23.peg, 411470.6.2082_23.peg, 411470.6.1039_11.peg, 411470.6.1328_11.peg, 411470.6.2816_11.peg, 411470.6.818_11.peg, 411470.6.1031.peg, 411470.6.peg.1693, 411470.6.peg.3106, 411470.6.peg.3407, 411470.6.2408.peg, 411470.6.307.peg, 411470.6.527.peg, 411470.6.583_15.peg

Subsystem: Alanine and aspartate metabolism